# Flagellar assembly - Paralcaligenes sp. KSB-10
KEGG pathway park02040
Organism: Paralcaligenes sp. KSB-10 (Prokaryotes > Bacteria > Betaproteobacteria > Paralcaligenes)
Derived from the reference map by orthology, which does not show that the pathway is active here.
Class: Cellular Processes > Cell motility

Genes
  fliE (LSG25_05165): flagellar hook-basal body complex protein FliE [K02408]
  fliF (LSG25_05170): flagellar M-ring protein FliF [K02409]
  fliG (LSG25_05175): flagellar motor switch protein FliG [K02410]
  LSG25_05180: flagellar assembly protein FliH [K02411]
  fliI (LSG25_05185): flagellar protein export ATPase FliI [K02412; EC 7.4.2.8]
  fliJ (LSG25_05190): flagella biosynthesis chaperone FliJ [K02413]
  LSG25_05195: flagellar hook-length control protein FliK [K02414]
  fliL (LSG25_05200): flagellar basal body-associated protein FliL [K02415]
  fliM (LSG25_05205): flagellar motor switch protein FliM [K02416]
  fliN (LSG25_05210): flagellar motor switch protein FliN [K02417]
  fliO (LSG25_05215): flagellar biosynthetic protein FliO [K02418]
  fliP (LSG25_05220): flagellar type III secretion system pore protein FliP [K02419]
  fliQ (LSG25_05225): flagellar biosynthesis protein FliQ [K02420]
  fliR (LSG25_05230): flagellar biosynthetic protein FliR [K02421]
  flhA (LSG25_05325): flagellar biosynthesis protein FlhA [K02400]
  flhB (LSG25_05330): flagellar type III secretion system protein FlhB [K02401]
  flgA (LSG25_05305): flagellar basal body P-ring formation protein FlgA [K02386]
  flgB (LSG25_05300): flagellar basal body rod protein FlgB [K02387]
  flgC (LSG25_05295): flagellar basal body rod protein FlgC [K02388]
  flgD (LSG25_05290): flagellar hook assembly protein FlgD [K02389]
  flgE (LSG25_05285): flagellar hook protein FlgE [K02390]
  flgF (LSG25_05280): flagellar basal-body rod protein FlgF [K02391]
  flgG (LSG25_05275): flagellar basal-body rod protein FlgG [K02392]
  LSG25_05270: flagellar basal body L-ring protein FlgH [K02393]
  LSG25_05265: flagellar basal body P-ring protein FlgI [K02394]
  flgJ (LSG25_05260): flagellar assembly peptidoglycan hydrolase FlgJ [K02395]
  flgK (LSG25_05255): flagellar hook-associated protein FlgK [K02396]
  flgL (LSG25_05250): flagellar hook-associated protein FlgL [K02397]
  LSG25_05085: FliC/FljB family flagellin [K02406]
  fliD (LSG25_05140): flagellar filament capping protein FliD [K02407]
  fliS (LSG25_05145): flagellar export chaperone FliS [K02422]
  LSG25_05150: flagellar protein FliT [K02423]
  motA (LSG25_05380): flagellar motor stator protein MotA [K02556]
  motB (LSG25_05375): flagellar motor protein MotB [K02557]
  flgM (LSG25_05310): flagellar biosynthesis anti-sigma factor FlgM [K02398]
  LSG25_05315: flagellar protein FlgN [K02399]
  LSG25_15625: transporter substrate-binding domain-containing protein [K02424]
  rpoD (LSG25_04135): RNA polymerase sigma factor RpoD [K03086]
  flhD (LSG25_05390): flagellar transcriptional regulator FlhD [K02403]
  flhC (LSG25_05385): flagellar transcriptional regulator FlhC [K02402]
  rpoN (LSG25_15225): RNA polymerase factor sigma-54 [K03092]
  rpoN (LSG25_02635): RNA polymerase factor sigma-54 [K03092]
  LSG25_05130: RNA polymerase sigma factor FliA [K02405]
